Organism: Ruminiclostridium cellulolyticum H10. Proteins placed by automatic annotation (unreviewed entries).

Sub-pathway: L-histidine from 5-phospho-alpha-D-ribose 1-diphosphate
Step 3 of 9: phosphoribosyl-AMP cyclohydrolase (EC 3.5.4.19); phosphoribosyl-ATP diphosphatase (EC 3.6.1.31). Genes: hisI (Ccel_0389, B8I5V7)
  1-(5-phospho-beta-D-ribosyl)-5'-AMP + H2O = 1-(5-phospho-beta-D-ribosyl)-5-[(5-phospho-beta-D-ribosylamino)methylideneamino]imidazole-4-carboxamide [RHEA:20049]
  1-(5-phospho-beta-D-ribosyl)-ATP + H2O = 1-(5-phospho-beta-D-ribosyl)-5'-AMP + diphosphate + H(+) [RHEA:22828]
Step 5 of 9: imidazole glycerol-phosphate synthase (EC 4.3.2.10); glutaminase (EC 3.5.1.2). Genes: hisH (Ccel_0386, B8I5V4)
  5-[(5-phospho-1-deoxy-D-ribulos-1-ylimino)methylamino]-1-(5-phospho-beta-D-ribosyl)imidazole-4-carboxamide + L-glutamine = D-erythro-1-(imidazol-4-yl)glycerol 3-phosphate + 5-amino-1-(5-phospho-beta-D-ribosyl)imidazole-4-carboxamide + L-glutamate + H(+) [RHEA:24793]
  L-glutamine + H2O = L-glutamate + NH4(+) [RHEA:15889]
Step 8 of 9: histidinol-phosphatase (EC 3.1.3.15). Genes: Ccel_1927 (B8I3D2)
  L-histidinol phosphate + H2O = L-histidinol + phosphate [RHEA:14465]
Step 9 of 9: histidinol dehydrogenase (EC 1.1.1.23). Genes: hisD (Ccel_0382, B8I5V0)
  L-histidinol + 2 NAD(+) + H2O = L-histidine + 2 NADH + 3 H(+) [RHEA:20641]

Pathway: L-histidine biosynthesis (amino-acid biosynthesis) in Ruminiclostridium cellulolyticum H10.
